Lipid metabolism > glycerolipid metabolism > phosphatidylethanolamine biosynthesis > extramitochondrial phosphatidylserine decarboxylation pathway
Lotus japonicus, MapMan bin assignment (MapMan store resource 543)

Identifier: 5.2.4.2
Parent bin: Lipid metabolism > glycerolipid metabolism > phosphatidylethanolamine biosynthesis
Child terms with annotated genes: Lipid metabolism > glycerolipid metabolism > phosphatidylethanolamine biosynthesis > extramitochondrial phosphatidylserine decarboxylation pathway > phosphatidylserine decarboxylase (1)

Lipid metabolism > glycerolipid metabolism > phosphatidylethanolamine biosynthesis > extramitochondrial phosphatidylserine decarboxylation pathway > phosphatidylserine decarboxylase (1):
lotjagi6g1v0355200
